Homologous recombination - Clostridium tetani 12124569
KEGG pathway ctet03440
Organism: Clostridium tetani 12124569 (Prokaryotes > Bacteria > Clostridia > Clostridium)
Derived from the reference map by orthology, which does not show that the pathway is active here.
Class: Genetic Information Processing > Replication and repair

Homologous recombination (HR) is essential for the accurate repair of DNA double-strand breaks (DSBs), potentially lethal lesions. HR takes place in the late S-G2 phase of the cell cycle and involves the generation of a single-stranded region of DNA, followed by strand invasion, formation of a Holliday junction, DNA synthesis using the intact strand as a template, branch migration and resolution. It is investigated that RecA/Rad51 family proteins play a central role. The breast cancer susceptibility protein Brca2 and the RecQ helicase BLM (Bloom syndrome mutated) are tumor suppressors that maintain genome integrity, at least in part, through HR.

## Genes
* recJ_1 (BN906_01892): single-stranded-DNA-specific exonuclease recJ [K07462; EC 3.1.-.-]
* BN906_00080: single-strand binding protein [K03111]
* BN906_01817: single-strand DNA binding protein [K03111]
* recF (BN906_00060): recombination protein F [K03629]
* recO (BN906_02212): DNA repair protein RecO [K03584]
* recR (BN906_00024): recombination protein RecR [K06187]
* recA (BN906_01386): recombinase A [K03553]
* BN906_02308: DNA polymerase I [K02335; EC 2.7.7.7]
* ruvA (BN906_02397): Holliday junction DNA helicase RuvA [K03550]
* ruvB (BN906_02396): Holliday junction DNA helicase RuvB [K03551; EC 5.6.2.4]
* recG (BN906_01321): ATP-dependent DNA helicase RecG [K03655; EC 5.6.2.4]
* BN906_00340: exodeoxyribonuclease V subunit alpha [K03581; EC 3.1.11.5]
* dnaE (BN906_02734): DNA polymerase III DnaE [K02337; EC 2.7.7.7]
* polC (BN906_01367): DNA polymerase III PolC [K03763; EC 2.7.7.7]
* BN906_00062: DNA polymerase III subunit beta [K02338; EC 2.7.7.7]
* BN906_00026: DNA polymerase III subunits gamma and tau [K02343; EC 2.7.7.7]
* holA (BN906_02237): DNA polymerase III subunit delta [K02340; EC 2.7.7.7]
* BN906_00220: DNA polymerase III subunit delta' [K02341; EC 2.7.7.7]
* BN906_01307: primosome assembly protein PriA [K04066; EC 5.6.2.4]
